Regulon: PEQU_07664 targets
Species: Phalaenopsis equestris
Database: PlantRegMap

Genes with the motif in their promoter (438):
PEQU_00026, PEQU_00114, PEQU_00151, PEQU_00241, PEQU_00291, PEQU_00308, PEQU_00434, PEQU_00511, PEQU_00620, PEQU_00835, PEQU_00836, PEQU_00983, PEQU_01009, PEQU_01289, PEQU_01323, PEQU_01384, PEQU_01466, PEQU_01483, PEQU_01569, PEQU_01570, PEQU_01694, PEQU_01809, PEQU_01837, PEQU_01887, PEQU_01925,
PEQU_02055, PEQU_02255, PEQU_02328, PEQU_02467, PEQU_02565, PEQU_02596, PEQU_02729, PEQU_02773, PEQU_02775, PEQU_02787, PEQU_02851, PEQU_02939, PEQU_03027, PEQU_03198, PEQU_03234, PEQU_03497, PEQU_03557, PEQU_03736, PEQU_03822, PEQU_03960, PEQU_03973, PEQU_04092, PEQU_04193, PEQU_04395, PEQU_04517,
PEQU_04690, PEQU_04737, PEQU_04756, PEQU_04775, PEQU_04776, PEQU_04830, PEQU_04963, PEQU_05015, PEQU_05059, PEQU_05068, PEQU_05069, PEQU_05147, PEQU_05213, PEQU_05270, PEQU_05481, PEQU_05572, PEQU_05608, PEQU_05701, PEQU_05725, PEQU_05764, PEQU_05891, PEQU_06070, PEQU_06125, PEQU_06133, PEQU_06141,
PEQU_06265, PEQU_06424, PEQU_06533, PEQU_06606, PEQU_06646, PEQU_06722, PEQU_06745, PEQU_06769, PEQU_06823, PEQU_06970, PEQU_07135, PEQU_07191, PEQU_07263, PEQU_07268, PEQU_07349, PEQU_07382, PEQU_07654, PEQU_07655, PEQU_07661, PEQU_07673, PEQU_07715, PEQU_07730, PEQU_07765, PEQU_07775, PEQU_07932,
PEQU_07973, PEQU_08014, PEQU_08100, PEQU_08109, PEQU_08229, PEQU_08506, PEQU_08610, PEQU_08773, PEQU_08886, PEQU_08926, PEQU_08947, PEQU_08948, PEQU_09019, PEQU_09046, PEQU_09143, PEQU_09150, PEQU_09186, PEQU_09213, PEQU_09476, PEQU_09646, PEQU_09669, PEQU_09715, PEQU_09826, PEQU_10083, PEQU_10200,
PEQU_10208, PEQU_10399, PEQU_10652, PEQU_10706, PEQU_10914, PEQU_11196, PEQU_11209, PEQU_11239, PEQU_11278, PEQU_11307, PEQU_11415, PEQU_11623, PEQU_11681, PEQU_11703, PEQU_11762, PEQU_11784, PEQU_11786, PEQU_11811, PEQU_11943, PEQU_11967, PEQU_12012, PEQU_12115, PEQU_12148, PEQU_12153, PEQU_12154,
PEQU_12161, PEQU_12452, PEQU_12471, PEQU_12539, PEQU_12602, PEQU_12705, PEQU_12742, PEQU_12841, PEQU_13021, PEQU_13112, PEQU_13373, PEQU_13376, PEQU_13512, PEQU_13527, PEQU_13573, PEQU_13639, PEQU_13768, PEQU_13799, PEQU_13988, PEQU_13995, PEQU_13998, PEQU_14015, PEQU_14063, PEQU_14227, PEQU_14234,
PEQU_14382, PEQU_14425, PEQU_14555, PEQU_14616, PEQU_14686, PEQU_14751, PEQU_14785, PEQU_14944, PEQU_15099, PEQU_15155, PEQU_15658, PEQU_15677, PEQU_15687, PEQU_15711, PEQU_15714, PEQU_15775, PEQU_15805, PEQU_15816, PEQU_15839, PEQU_16041, PEQU_16142, PEQU_16170, PEQU_16204, PEQU_16222, PEQU_16235,
PEQU_16406, PEQU_16409, PEQU_16521, PEQU_16731, PEQU_16824, PEQU_16834, PEQU_17052, PEQU_17091, PEQU_17144, PEQU_17145, PEQU_17154, PEQU_17194, PEQU_17216, PEQU_17368, PEQU_17489, PEQU_17537, PEQU_17539, PEQU_17630, PEQU_17724, PEQU_17799, PEQU_17829, PEQU_17861, PEQU_17910, PEQU_18255, PEQU_18275,
PEQU_18306, PEQU_18360, PEQU_18425, PEQU_18781, PEQU_18900, PEQU_18901, PEQU_18974, PEQU_19142, PEQU_19172, PEQU_19261, PEQU_19291, PEQU_19397, PEQU_19426, PEQU_19563, PEQU_19642, PEQU_19727, PEQU_19731, PEQU_19776, PEQU_19864, PEQU_19867, PEQU_19959, PEQU_19994, PEQU_20018, PEQU_20125, PEQU_20144,
PEQU_20342, PEQU_20353, PEQU_20408, PEQU_20531, PEQU_20573, PEQU_20721, PEQU_20724, PEQU_20883, PEQU_21019, PEQU_21405, PEQU_21408, PEQU_21421, PEQU_21430, PEQU_21655, PEQU_21931, PEQU_21968, PEQU_22171, PEQU_22416, PEQU_22471, PEQU_22857, PEQU_22902, PEQU_22918, PEQU_23015, PEQU_23374, PEQU_23474,
PEQU_23587, PEQU_23605, PEQU_23789, PEQU_23806, PEQU_23947, PEQU_23958, PEQU_24085, PEQU_24191, PEQU_24388, PEQU_24477, PEQU_24564, PEQU_24956, PEQU_24994, PEQU_25052, PEQU_25240, PEQU_25320, PEQU_25323, PEQU_25688, PEQU_25689, PEQU_25849, PEQU_25852, PEQU_25872, PEQU_26151, PEQU_26376, PEQU_26384,
PEQU_26460, PEQU_26480, PEQU_26554, PEQU_26737, PEQU_26847, PEQU_26993, PEQU_27020, PEQU_27188, PEQU_27245, PEQU_27295, PEQU_27469, PEQU_27600, PEQU_27674, PEQU_27738, PEQU_27927, PEQU_27956, PEQU_27966, PEQU_28313, PEQU_28363, PEQU_28450, PEQU_28460, PEQU_28516, PEQU_28614, PEQU_28643, PEQU_29202,
PEQU_29346, PEQU_29656, PEQU_29741, PEQU_29742, PEQU_29782, PEQU_29812, PEQU_29936, PEQU_30075, PEQU_30146, PEQU_30202, PEQU_30219, PEQU_30363, PEQU_30529, PEQU_30590, PEQU_30603, PEQU_30693, PEQU_30897, PEQU_31247, PEQU_31353, PEQU_31375, PEQU_31383, PEQU_31392, PEQU_31789, PEQU_32110, PEQU_32237,
PEQU_32256, PEQU_32258, PEQU_32374, PEQU_32444, PEQU_32584, PEQU_32660, PEQU_32661, PEQU_32939, PEQU_32946, PEQU_33029, PEQU_33466, PEQU_33484, PEQU_33576, PEQU_33733, PEQU_33808, PEQU_33828, PEQU_33995, PEQU_34318, PEQU_34342, PEQU_34355, PEQU_34581, PEQU_34683, PEQU_34740, PEQU_34838, PEQU_34937,
PEQU_35029, PEQU_35042, PEQU_35074, PEQU_35324, PEQU_35386, PEQU_35427, PEQU_35786, PEQU_35844, PEQU_35882, PEQU_36666, PEQU_37115, PEQU_37120, PEQU_37199, PEQU_37300, PEQU_37366, PEQU_37408, PEQU_37446, PEQU_37593, PEQU_37686, PEQU_37915, PEQU_37951, PEQU_38150, PEQU_38183, PEQU_38237, PEQU_38284,
PEQU_38315, PEQU_38320, PEQU_38537, PEQU_38584, PEQU_38651, PEQU_38805, PEQU_38864, PEQU_38865, PEQU_38894, PEQU_38941, PEQU_39046, PEQU_39049, PEQU_39132, PEQU_39153, PEQU_39186, PEQU_39229, PEQU_39332, PEQU_39349, PEQU_39627, PEQU_39873, PEQU_40066, PEQU_40116, PEQU_40195, PEQU_40338, PEQU_40552,
PEQU_40786, PEQU_40968, PEQU_40981, PEQU_40983, PEQU_41004, PEQU_41130, PEQU_41226, PEQU_41297, PEQU_41355, PEQU_41588, PEQU_41634, PEQU_41910, PEQU_42021
